Organism: Halomonas chromatireducens. Proteins placed by automatic annotation (unreviewed entries).

Member: anhydro-N-acetylmuramic acid kinase (EC 2.7.1.170). Genes: anmK (LOKO_03391, A0A125R0P4)
  1,6-anhydro-N-acetyl-beta-muramate + ATP + H2O = N-acetyl-D-muramate 6-phosphate + ADP + H(+) [RHEA:24952]

Pathway: 1,6-anhydro-N-acetylmuramate degradation (amino-sugar metabolism) in Halomonas chromatireducens.
